A KEGG organism pathway
Organism: Martelella sp. AD-3 (Prokaryotes > Bacteria > Alphaproteobacteria > Martelella)
Projected from a reference pathway through KEGG orthologs, so not all of it need apply to this organism.

[Reaction sequence 1]
Step 1: D-Fructose 6-phosphate => D-Glucosamine 6-phosphate. L-Glutamine + D-Fructose 6-phosphate <=> L-Glutamate + D-Glucosamine 6-phosphate (R00768, EC 2.6.1.16). Catalysed by glutamine---fructose-6-phosphate transaminase (isomerizing): AZF01_15145, AZF01_09850.
Step 2: D-Glucosamine 6-phosphate <=> alpha-D-Glucosamine 1-phosphate. alpha-D-Glucosamine 1-phosphate <=> D-Glucosamine 6-phosphate (R02060, EC 5.4.2.10). Catalysed by phosphoglucosamine mutase: glmM (AZF01_05235).
Step 3: alpha-D-Glucosamine 1-phosphate => N-Acetyl-alpha-D-glucosamine 1-phosphate. Acetyl-CoA + alpha-D-Glucosamine 1-phosphate <=> CoA + N-Acetyl-alpha-D-glucosamine 1-phosphate (R05332, EC 2.3.1.157). Catalysed by bifunctional UDP-N-acetylglucosamine pyrophosphorylase / glucosamine-1-phosphate N-acetyltransferase: glmU (AZF01_09855).
Step 4: N-Acetyl-alpha-D-glucosamine 1-phosphate => UDP-N-acetyl-alpha-D-glucosamine. UTP + N-Acetyl-alpha-D-glucosamine 1-phosphate <=> Diphosphate + UDP-N-acetyl-alpha-D-glucosamine (R00416, EC 2.7.7.23). Catalysed by bifunctional UDP-N-acetylglucosamine pyrophosphorylase / glucosamine-1-phosphate N-acetyltransferase: glmU.
Step 5: UDP-N-acetyl-alpha-D-glucosamine => UDP-N-acetyl-3-(1-carboxyvinyl)-D-glucosamine. Phosphoenolpyruvate + UDP-N-acetyl-alpha-D-glucosamine <=> UDP-N-acetyl-3-(1-carboxyvinyl)-D-glucosamine + Orthophosphate (R00660, EC 2.5.1.7). Catalysed by UDP-N-acetylglucosamine 1-carboxyvinyltransferase: AZF01_01125.
Step 6: UDP-N-acetyl-3-(1-carboxyvinyl)-D-glucosamine => UDP-N-acetylmuramate. UDP-N-acetylmuramate + NAD+ <=> UDP-N-acetyl-3-(1-carboxyvinyl)-D-glucosamine + NADH + H+ (R03191, EC 1.3.1.98). Catalysed by UDP-N-acetylmuramate dehydrogenase: AZF01_11385, AZF01_05785. Alternatively: UDP-N-acetylmuramate + NADP+ <=> UDP-N-acetyl-3-(1-carboxyvinyl)-D-glucosamine + NADPH + H+ (R03192, EC 1.3.1.98). Catalysed by UDP-N-acetylmuramate dehydrogenase: AZF01_11385, AZF01_05785.

[Reaction sequence 2]
Step 1: alpha-D-Glucose => alpha-D-Glucose 6-phosphate. ATP + alpha-D-Glucose <=> ADP + alpha-D-Glucose 6-phosphate (R01786, EC 2.7.1.2). Catalysed by glucokinase: AZF01_00055; glucokinase: AZF01_15350.
Step 2: alpha-D-Glucose 6-phosphate <=> D-Glucose 1-phosphate. D-Glucose 1-phosphate <=> alpha-D-Glucose 6-phosphate (R00959, EC 5.4.2.2). Catalysed by phosphoglucomutase: AZF01_05470.
Step 3: D-Glucose 1-phosphate <=> UDP-glucose. UTP + D-Glucose 1-phosphate <=> Diphosphate + UDP-glucose (R00289, EC 2.7.7.9). Catalysed by UTP--glucose-1-phosphate uridylyltransferase: AZF01_02985.

[Reaction sequence 3]
Step 1: alpha-D-Galactose => alpha-D-Galactose 1-phosphate. ATP + alpha-D-Galactose <=> ADP + alpha-D-Galactose 1-phosphate (R01092, EC 2.7.1.6). Catalysed by galactokinase: AZF01_16080.
Step 2: alpha-D-Galactose 1-phosphate <=> UDP-alpha-D-galactose. UDP-glucose + alpha-D-Galactose 1-phosphate <=> D-Glucose 1-phosphate + UDP-alpha-D-galactose (R00955, EC 2.7.7.12). Catalysed by UDPglucose--hexose-1-phosphate uridylyltransferase: AZF01_16075.

[Reaction sequence 4]
Step 1: UDP-glucose => UDP-glucuronate. UDP-glucose + H2O + 2 NAD+ <=> UDP-glucuronate + 2 NADH + 2 H+ (R00286, EC 1.1.1.22). Catalysed by UDPglucose 6-dehydrogenase: AZF01_09135.
Step 2: UDP-glucuronate <=> UDP-D-galacturonate (R01385, EC 5.1.3.6). Catalysed by UDP-glucuronate 4-epimerase: AZF01_16380.

[Reaction sequence 5 (genes listed for only part of it)]
Step 1: D-Mannose => D-Mannose 6-phosphate. Reaction R01326. No gene is listed for this step.
Step 2: D-Mannose 6-phosphate <=> D-Mannose 1-phosphate (R01818, EC 5.4.2.8). Catalysed by phosphomannomutase: AZF01_00715.
Step 3: D-Mannose 1-phosphate <=> GDP-mannose. GTP + D-Mannose 1-phosphate <=> Diphosphate + GDP-mannose (R00885, EC 2.7.7.13). Catalysed by mannose-1-phosphate guanylyltransferase: AZF01_02690, cpsB (AZF01_00720).

[Further reactions]
  1,6-Anhydro-N-acetyl-beta-muramate => N-Acetylmuramic acid 6-phosphate. ATP + 1,6-Anhydro-N-acetyl-beta-muramate + H2O <=> ADP + N-Acetylmuramic acid 6-phosphate (R12755, EC 2.7.1.170). Catalysed by anhydro-N-acetylmuramic acid kinase: AZF01_07870.
  N-Acetyl-D-glucosamine => N-Acetyl-D-glucosamine 6-phosphate. ATP + N-Acetyl-D-glucosamine <=> ADP + N-Acetyl-D-glucosamine 6-phosphate (R01201, EC 2.7.1.59). Catalysed by N-acetylglucosamine kinase: AZF01_02875.
  UDP-glucose <=> UDP-alpha-D-galactose (R00291, EC 5.1.3.2). Catalysed by UDP-glucose 4-epimerase: AZF01_16065, AZF01_09170, AZF01_05175.
  UDP-N-acetyl-alpha-D-glucosamine <=> UDP-N-acetyl-D-mannosamine (R00420, EC 5.1.3.14). Catalysed by UDP-N-acetylglucosamine 2-epimerase (non-hydrolysing): AZF01_00780.
  N-Acetyl-D-mannosamine => N-Acetyl-D-mannosamine 6-phosphate. ATP + N-Acetyl-D-mannosamine <=> ADP + N-Acetyl-D-mannosamine 6-phosphate (R02705, EC 2.7.1.60). Catalysed by N-acetylmannosamine-6-phosphate 2-epimerase / N-acetylmannosamine kinase: AZF01_01970.
  N-Acetyl-D-mannosamine 6-phosphate <=> N-Acetyl-D-glucosamine 6-phosphate. N-Acetyl-D-glucosamine 6-phosphate <=> N-Acetyl-D-mannosamine 6-phosphate (R02087, EC 5.1.3.9). Catalysed by N-acetylmannosamine-6-phosphate 2-epimerase / N-acetylmannosamine kinase: AZF01_01970.
  N-Acetyl-D-glucosamine 6-phosphate => D-Glucosamine 6-phosphate. N-Acetyl-D-glucosamine 6-phosphate + H2O <=> D-Glucosamine 6-phosphate + Acetate (R02059, EC 3.5.1.25). Catalysed by N-acetylglucosamine-6-phosphate deacetylase: AZF01_15140.
  Chitobiose => N-Acetyl-D-glucosamine. Chitobiose + H2O <=> 2 N-Acetyl-D-glucosamine (R00022, EC 3.2.1.52). Catalysed by beta-N-acetylhexosaminidase: AZF01_06665.
  N-Acetylmuramic acid 6-phosphate <=> N-Acetyl-D-glucosamine 6-phosphate. (R)-Lactate + N-Acetyl-D-glucosamine 6-phosphate <=> N-Acetylmuramic acid 6-phosphate + H2O (R08555, EC 4.2.1.126). Catalysed by N-acetylmuramic acid 6-phosphate etherase: murQ (AZF01_07840).
  alpha-D-Glucose 6-phosphate <=> beta-D-Fructose 6-phosphate (R02740, EC 5.3.1.9). Catalysed by glucose-6-phosphate isomerase: AZF01_20905.
  alpha-D-Glucose 6-phosphate <=> D-Fructose 6-phosphate (R13199, EC 5.3.1.9). Catalysed by glucose-6-phosphate isomerase: AZF01_20905.
  D-Glucose 1-phosphate <=> ADP-glucose. ATP + D-Glucose 1-phosphate <=> Diphosphate + ADP-glucose (R00948, EC 2.7.7.27). Catalysed by glucose-1-phosphate adenylyltransferase: AZF01_05480.
  UDP-glucose => UDP-6-sulfoquinovose. UDP-glucose + Sulfite <=> UDP-6-sulfoquinovose + H2O (R05775, EC 3.13.1.1). Catalysed by UDP-sulfoquinovose synthase: AZF01_05185.
  1,4-beta-D-Xylan => D-Xylose. D-Xylose + 1,4-beta-D-Xylan <=> 1,4-beta-D-Xylan + H2O (R01433, EC 3.2.1.37). Catalysed by xylan 1,4-beta-xylosidase: AZF01_19430.
  Arabinan => L-Arabinose. Arabinan + H2O <=> Arabinan + L-Arabinose (R01762, EC 3.2.1.55). Catalysed by alpha-L-arabinofuranosidase: AZF01_17040.
  D-Mannose => D-Mannose 6-phosphate. Protein N(pi)-phospho-L-histidine + D-Mannose <=> Protein histidine + D-Mannose 6-phosphate (R02630, EC 2.7.1.191). Catalysed by mannose PTS system EIIA component: AZF01_19585.
  GDP-mannose => GDP-D-mannuronate. GDP-mannose + H2O + 2 NAD+ <=> GDP-D-mannuronate + 2 NADH + 2 H+ (R00880, EC 1.1.1.132). Catalysed by GDP-mannose 6-dehydrogenase: AZF01_02675.
  GDP-L-fucose <=> GDP-4-dehydro-6-deoxy-D-mannose. GDP-L-fucose + NADP+ <=> GDP-4-dehydro-6-deoxy-D-mannose + NADPH + H+ (R05692, EC 1.1.1.271). Catalysed by GDP-L-fucose synthase: AZF01_09545.
  D-Fructose => D-Fructose 6-phosphate. ATP + D-Fructose <=> ADP + D-Fructose 6-phosphate (R00760, EC 2.7.1.4). Catalysed by fructokinase: AZF01_15700.

[Other genes on the map]
  AZF01_09540: GDP-mannose 4,6 dehydratase [K01711; EC 4.2.1.47]

This pathway is Amino sugar and nucleotide sugar metabolism - Martelella sp. AD-3.
KEGG pathway maad00520
Class: Metabolism > Glycan biosynthesis and metabolism

[Modules complete in this genome]
  UDP-Glc biosynthesis, Glc => UDP-Glc (M00549)
  UDP-Gal biosynthesis, Gal => UDP-Gal (M00554)
  UDP-GlcNAc biosynthesis, prokaryotes, Fru-6P => UDP-GlcNAc (M00909)
  UDP-MurNAc biosynthesis, Fru-6P => UDP-MurNAc (M00995)
  UDP-GlcA/GalA biosynthesis, UDP-Glc => UDP-GlcA => UDP-GalA (M00999)
